# RNA biosynthesis > RNA polymerase I-dependent transcription > basal transcription factor (TFIa/RRN3)

Organism: Spirodela polyrhiza
Source: MapMan bin assignment (PLAZA 5.0)

Genes assigned to this bin (1):
- Spipo11G0007400

Identifier: 15.2.1
Parent bin: RNA biosynthesis > RNA polymerase I-dependent transcription
